# Peroxisome - Labrenzia sp. THAF35
KEGG pathway labt04146
Organism: Labrenzia sp. THAF35 (Prokaryotes > Bacteria > Alphaproteobacteria > Labrenzia)
Genes are placed on KEGG's reference pathway by orthology. The organism may not use every step.
Class: Cellular Processes > Transport and catabolism

[Genes]
- FIU93_10015: Long-chain-fatty-acid--CoA ligase FadD15 [K01897; EC 6.2.1.3]
- fadD (FIU93_15515): Long-chain-fatty-acid--CoA ligase [K01897; EC 6.2.1.3]
- FIU93_16110: Long-chain-fatty-acid--CoA ligase FadD13 [K01897; EC 6.2.1.3]
- nudC (FIU93_03630): NADH pyrophosphatase [K03426; EC 3.6.1.22]
- FIU93_00260: Malonyl-CoA decarboxylase (MCD) [K01578; EC 4.1.1.9]
- FIU93_15370: Malonyl-CoA decarboxylase (MCD) [K01578; EC 4.1.1.9]
- FIU93_30435: putative FAD-linked oxidoreductase [K00803; EC 2.5.1.26]
- FIU93_04565: Soluble hydrogenase 42 kDa subunit [K00830; EC 2.6.1.44, 2.6.1.45, 2.6.1.51]
- icd1 (FIU93_16445): Isocitrate dehydrogenase [NADP] [K00031; EC 1.1.1.42]
- icd2 (FIU93_16520): Isocitrate dehydrogenase [NADP] 2 [K00031; EC 1.1.1.42]
- yngG (FIU93_08720): Hydroxymethylglutaryl-CoA lyase YngG [K01640; EC 4.1.3.4]
- sodB (FIU93_17305): Superoxide dismutase [Mn] [K04564; EC 1.15.1.1]
- FIU93_01325: Soluble hydrogenase 42 kDa subunit [K28179; EC 2.6.1.35]
